Pyrimidine salvage in Candidatus Symbiobacter mobilis CR

Genome GCF_000477435.1 (Betaproteobacteria); 3 of 11 orthologous groups present.

- PyrR, Uracil phosphoribosyltransferase (COG2065; EC 2.4.2.9): CENROD_RS06865 (WP_022773288.1, 166 aa)
  UMP + diphosphate = 5-phospho-alpha-D-ribose 1-diphosphate + uracil
- DeoA, Thymidine phosphorylase (COG0213; EC 2.4.2.4): CENROD_RS12095 (WP_022776678.1, 1333 aa)
  thymidine + phosphate = 2-deoxy-alpha-D-ribose 1-phosphate + thymine
- NrdA, Ribonucleotide reductase alpha subunit (COG0209; EC 1.17.4.1): CENROD_RS11410 (WP_022776529.1, 1265 aa)
  a 2'-deoxyribonucleoside 5'-diphosphate + [thioredoxin]-disulfide + H2O = a ribonucleoside 5'-diphosphate + [thioredoxin]-dithiol
Not found in this genome: Cdd (COG0295), SsnA (COG0402), Upp (COG0035), Udk (COG0572), NrdB (COG0208), Tdk (COG1435), Udp (COG2820), URH1 (COG1957)
